Purine biosynthesis in Desulfurella acetivorans A63

Genome GCA_000517565.1 (Campylobacterota); 15 of 20 orthologous groups present.

- PurF, Glutamine phosphoribosylpyrophosphate amidotransferase (COG0034; EC 2.4.2.14): DESACE_00130 (AHF96459.1, 453 aa)
  5-phospho-beta-D-ribosylamine + L-glutamate + diphosphate = 5-phospho-alpha-D-ribose 1-diphosphate + L-glutamine + H2O
- PurD, Phosphoribosylamine-glycine ligase (COG0151; EC 6.3.4.13): DESACE_08700 (AHF97517.1, 419 aa)
  5-phospho-beta-D-ribosylamine + glycine + ATP = N(1)-(5-phospho-beta-D-ribosyl)glycinamide + ADP + phosphate + H(+)
- PurN, Folate-dependent phosphoribosylglycinamide formyltransferase (COG0299; EC 2.1.2.2): DESACE_08265 (AHF97469.1, 215 aa)
  N(1)-(5-phospho-beta-D-ribosyl)glycinamide + (6R)-10-formyltetrahydrofolate = N(2)-formyl-N(1)-(5-phospho-beta-D-ribosyl)glycinamide + (6S)-5,6,7,8-tetrahydrofolate + H(+)
- PurL1, Phosphoribosylformylglycinamidine (FGAM) synthase, synthetase domain (COG0046; EC 6.3.5.3): DESACE_03700 (AHF96926.1, 718 aa)
  N(2)-formyl-N(1)-(5-phospho-beta-D-ribosyl)glycinamide + L-glutamine + ATP + H2O = 2-formamido-N(1)-(5-O-phospho-beta-D-ribosyl)acetamidine + L-glutamate + ADP + phosphate + H(+)
- PurL2, Phosphoribosylformylglycinamidine (FGAM) synthase, glutamine amidotransferase domain (COG0047; EC 6.3.5.3): DESACE_05930 (AHF97199.1, 221 aa)
  N(2)-formyl-N(1)-(5-phospho-beta-D-ribosyl)glycinamide + L-glutamine + ATP + H2O = 2-formamido-N(1)-(5-O-phospho-beta-D-ribosyl)acetamidine + L-glutamate + ADP + phosphate + H(+)
- PurS, Phosphoribosylformylglycinamidine (FGAM) synthase, PurS subunit (COG1828; EC 6.3.5.3): DESACE_05925 (AHF97198.1, 80 aa)
  N(2)-formyl-N(1)-(5-phospho-beta-D-ribosyl)glycinamide + L-glutamine + ATP + H2O = 2-formamido-N(1)-(5-O-phospho-beta-D-ribosyl)acetamidine + L-glutamate + ADP + phosphate + H(+)
- PurM, Phosphoribosylaminoimidazole (AIR) synthetase (COG0150; EC 6.3.3.1): DESACE_08260 (AHF97468.1, 332 aa)
  2-formamido-N(1)-(5-O-phospho-beta-D-ribosyl)acetamidine + ATP = 5-amino-1-(5-phospho-beta-D-ribosyl)imidazole + ADP + phosphate + H(+)
- PurE, Phosphoribosylcarboxyaminoimidazole (NCAIR) mutase (COG0041; EC 5.4.99.18): DESACE_08695 (AHF97516.1, 157 aa)
  5-carboxyamino-1-(5-phospho-D-ribosyl)imidazole + H(+) = 5-amino-1-(5-phospho-D-ribosyl)imidazole-4-carboxylate
- PurC, Phosphoribosylaminoimidazole-succinocarboxamide (SAICAR) synthase (COG0152; EC 6.3.2.6): DESACE_01995 (AHF96718.1, 292 aa)
  5-amino-1-(5-phospho-D-ribosyl)imidazole-4-carboxylate + L-aspartate + ATP = (2S)-2-[5-amino-1-(5-phospho-beta-D-ribosyl)imidazole-4-carboxamido]succinate + ADP + phosphate + 2 H(+)
- PurB, Adenylosuccinate lyase (COG0015; EC 4.3.2.2): DESACE_06935 (AHF97315.1, 432 aa)
  (1) N(6)-(1,2-dicarboxyethyl)-AMP = fumarate + AMP. (2) (2S)-2-[5-amino-1-(5-phospho-beta-D-ribosyl)imidazole-4-carboxamido]succinate = 5-amino-1-(5-phospho-beta-D-ribosyl)imidazole-4-carboxamide + fumarate
- PurH, Phosphoribosylaminoimidazolecarboxamide formyltransferase (AICAR transformylase) (COG0138; EC 2.1.2.3): DESACE_04990 (AHF97082.1, 505 aa)
  (6R)-10-formyltetrahydrofolate + 5-amino-1-(5-phospho-beta-D-ribosyl)imidazole-4-carboxamide = 5-formamido-1-(5-phospho-D-ribosyl)imidazole-4-carboxamide + (6S)-5,6,7,8-tetrahydrofolate
- PurA, Adenylosuccinate synthase (COG0104; EC 6.3.4.4): DESACE_08000 (AHF97443.1, 421 aa)
  IMP + L-aspartate + GTP = N(6)-(1,2-dicarboxyethyl)-AMP + GDP + phosphate + 2 H(+)
- GuaB, IMP dehydrogenase/GMP reductase (COG0516; EC 1.1.1.205): DESACE_00725 (AHF96537.1, 482 aa)
  IMP + NAD(+) + H2O = XMP + NADH + H(+)
- GuaA1, GMP synthase, glutamine amidotransferase domain (COG0518; EC 6.3.5.2): DESACE_04380 (AHF97007.1, 231 aa), DESACE_04900 (AHF97072.1, 504 aa), DESACE_06660 (AHF97276.1, 228 aa)
  XMP + L-glutamine + ATP + H2O = GMP + L-glutamate + AMP + diphosphate + 2 H(+)
- GuaA2, GMP synthase, PP-ATPase domain/subunit (COG0519; EC 6.3.5.2): DESACE_04900 (AHF97072.1, 504 aa)
  XMP + L-glutamine + ATP + H2O = GMP + L-glutamate + AMP + diphosphate + 2 H(+)
Not found in this genome: PurT (COG0027), PurU (COG0788), PurK (COG0026), PurP (COG1759), PurO (COG3363)
